Organism: Triticum dicoccoides
Source: MapMan bin assignment (PLAZA 5.0)

Genes assigned to this bin (6):
TRIDC3BG059420 LOC119281609 LOC119269618 TRIDC4AG012380 TRIDC4BG038040 LOC119346491

MapMan bin: Phytohormone action > jasmonic acid > perception and signal transduction > receptor complex > component COI
Identifier: 11.7.2.1.1
Parent bin: Phytohormone action > jasmonic acid > perception and signal transduction > receptor complex
